Organism: Dioscorea dumetorum
Source: MapMan bin assignment (PLAZA 5.0)

Genes assigned to this bin (2):
- DDU613G0727
- DDU353G0025

MapMan bin: Protein homeostasis > ubiquitin-proteasome system > ubiquitin-fold protein deconjugation > ubiquitin deconjugation > UBP deubiquitinase activities > deubiquitinase (UBP6-7)
Identifier: 19.2.3.1.1.4
Parent bin: Protein homeostasis > ubiquitin-proteasome system > ubiquitin-fold protein deconjugation > ubiquitin deconjugation > UBP deubiquitinase activities
